Target: Slc35g2
Organism: Rattus norvegicus (translated from human by orthology)
Identifier: Q5M7A3
Protein name: Solute carrier family 35 member G2

Regulation collected from pathway and interaction resources:
- A0A0G2JSI8 regulates transcription of Slc35g2 [HTRIdb; PMID 20610535]
- Binding partners, no direction known: A6I309 [HPRD, SPIKE; PMID 16169070, 17145710]; Acap3 [HPRD, SPIKE; PMID 16169070, 17145710]